Pathway: Chloroalkane and chloroalkene degradation - Halopseudomonas pelagia
KEGG pathway hpeg00625
Organism: Halopseudomonas pelagia (Prokaryotes > Bacteria > other Gammaproteobacteria > Halopseudomonas)
Genes are placed on KEGG's reference pathway by orthology. The organism may not use every step.
Class: Metabolism > Xenobiotics biodegradation and metabolism

Reactions
- 2-Chloroethanol => Chloroacetaldehyde. 2-Chloroethanol + 2 Ferricytochrome c <=> Chloroacetaldehyde + 2 Ferrocytochrome c + 2 H+ (R05285, EC 1.1.2.8). Catalysed by alcohol dehydrogenase (cytochrome c): EAO82_12705, EAO82_12720.
- Chloroacetaldehyde => Chloroacetic acid. Chloroacetaldehyde + NAD+ + H2O <=> Chloroacetic acid + NADH + H+ (R05286, EC 1.2.1.3). Catalysed by aldehyde dehydrogenase (NAD+): EAO82_09170, EAO82_13165, EAO82_00345.
- trans-3-Chloro-2-propene-1-ol => trans-3-Chloroallyl aldehyde. trans-3-Chloro-2-propene-1-ol + NAD+ <=> trans-3-Chloroallyl aldehyde + NADH + H+ (R05233, EC 1.1.1.1). Catalysed by S-(hydroxymethyl)glutathione dehydrogenase / alcohol dehydrogenase: EAO82_16525, EAO82_04310.
- trans-3-Chloroallyl aldehyde => trans-3-Chloroacrylic acid. trans-3-Chloroallyl aldehyde + H2O <=> trans-3-Chloroacrylic acid + 2 H+ (R05237, EC 1.2.1.3). Catalysed by aldehyde dehydrogenase (NAD+): EAO82_09170, EAO82_13165, EAO82_00345.
- cis-3-Chloro-2-propene-1-ol => cis-3-Chloroallyl aldehyde. cis-3-Chloro-2-propene-1-ol + NAD+ <=> cis-3-Chloroallyl aldehyde + NADH + H+ (R05234, EC 1.1.1.1). Catalysed by S-(hydroxymethyl)glutathione dehydrogenase / alcohol dehydrogenase: EAO82_16525, EAO82_04310.
- cis-3-Chloroallyl aldehyde => cis-3-Chloroacrylic acid. cis-3-Chloroallyl aldehyde + H2O <=> cis-3-Chloroacrylic acid + 2 H+ (R05238, EC 1.2.1.3). Catalysed by aldehyde dehydrogenase (NAD+): EAO82_09170, EAO82_13165, EAO82_00345.
